# Porphyrin metabolism - Prunus avium (sweet cherry)
KEGG pathway pavi00860
Organism: Prunus avium (sweet cherry) (Eukaryotes > Plants > Eudicots > Rose family)
The steps and any description are KEGG's general ones. This genome's genes are matched to them by orthology.
Class: Metabolism > Metabolism of cofactors and vitamins

Heme biosynthesis, plants and bacteria, glutamate => heme (module M00121, partly present)
Step 1: L-Glutamate => L-Glutamyl-tRNA(Glu). tRNA(Glu) + L-Glutamate + ATP <=> L-Glutamyl-tRNA(Glu) + Diphosphate + AMP (R05578, EC 6.1.1.17). Catalysed by glutamyl-tRNA synthetase: ERS (110745577), 110761560, 110770581.
Step 2: L-Glutamyl-tRNA(Glu) => (S)-4-Amino-5-oxopentanoate. L-Glutamyl-tRNA(Glu) + NADPH + H+ <=> (S)-4-Amino-5-oxopentanoate + tRNA(Glu) + NADP+ (R04109, EC 1.2.1.70). Catalysed by glutamyl-tRNA reductase: 110745371, 110772078.
Step 3: (S)-4-Amino-5-oxopentanoate => 5-Aminolevulinate. 5-Aminolevulinate <=> (S)-4-Amino-5-oxopentanoate (R02272, EC 5.4.3.8). Catalysed by glutamate-1-semialdehyde 2,1-aminomutase: 110757149.
Step 4: 5-Aminolevulinate => Porphobilinogen. 2 5-Aminolevulinate <=> Porphobilinogen + 2 H2O (R00036, EC 4.2.1.24). Catalysed by porphobilinogen synthase: HEMB2 (110750556).
Step 5: Porphobilinogen => Hydroxymethylbilane. 4 Porphobilinogen + H2O <=> Hydroxymethylbilane + 4 Ammonia (R00084, EC 2.5.1.61). Catalysed by hydroxymethylbilane synthase: HEMC (110754618).
Step 6: Hydroxymethylbilane => Uroporphyrinogen III. Reaction R03165. No gene is listed for this step.
Step 7: Uroporphyrinogen III => Coproporphyrinogen III. Uroporphyrinogen III <=> Coproporphyrinogen III + 4 CO2 (R03197, EC 4.1.1.37). Catalysed by uroporphyrinogen decarboxylase: HEME1 (110758201), HEME2 (110765871).
Step 8: Coproporphyrinogen III => Protoporphyrinogen IX. Coproporphyrinogen III + Oxygen <=> Protoporphyrinogen IX + 2 CO2 + 2 H2O (R03220, EC 1.3.3.3). Catalysed by coproporphyrinogen III oxidase: 110767371.
Step 9: Protoporphyrinogen IX => Protoporphyrin. Protoporphyrinogen IX + 3 Oxygen <=> Protoporphyrin + 3 Hydrogen peroxide (R03222, EC 1.3.3.4). Catalysed by protoporphyrinogen/coproporphyrinogen III oxidase: 110755736, HEMG2 (110773095).
Step 10: Protoporphyrin => Heme. Protoporphyrin + Fe2+ <=> Heme + 2 H+ (R00310, EC 4.98.1.1). Catalysed by protoporphyrin/coproporphyrin ferrochelatase: 110744834, 110760402.

Heme biosynthesis, bacteria, glutamyl-tRNA => coproporphyrin III => heme (module M00926, partly present)
Step 1: L-Glutamyl-tRNA(Glu) => (S)-4-Amino-5-oxopentanoate. Reaction R04109 (110745371, 110772078), as in step 2 of module M00121.
Step 2: (S)-4-Amino-5-oxopentanoate => 5-Aminolevulinate. Reaction R02272 (110757149), as in step 3 of module M00121.
Step 3: 5-Aminolevulinate => Porphobilinogen. Reaction R00036 (HEMB2), as in step 4 of module M00121.
Step 4: Porphobilinogen => Hydroxymethylbilane. Reaction R00084 (HEMC), as in step 5 of module M00121.
Step 5: Hydroxymethylbilane => Uroporphyrinogen III. Reaction R03165. No gene is listed for this step.
Step 6: Uroporphyrinogen III => Coproporphyrinogen III. Reaction R03197 (HEME1, HEME2), as in step 7 of module M00121.
Step 7: Coproporphyrinogen III => Coproporphyrin III. Coproporphyrinogen III + 3 Oxygen <=> Coproporphyrin III + 3 Hydrogen peroxide (R04178, EC 1.3.3.15). Catalysed by protoporphyrinogen/coproporphyrinogen III oxidase: 110755736, HEMG2.
Step 8: Coproporphyrin III => Fe-coproporphyrin III. Fe-coproporphyrin III + 2 H+ <=> Coproporphyrin III + Fe2+ (R11329, EC 4.99.1.9). Catalysed by protoporphyrin/coproporphyrin ferrochelatase: 110744834, 110760402.
Step 9: Fe-coproporphyrin III => Heme. Reaction R11522. No gene is listed for this step.

Siroheme biosynthesis, glutamyl-tRNA => siroheme (module M00846, partly present)
Step 1: L-Glutamyl-tRNA(Glu) => (S)-4-Amino-5-oxopentanoate. Reaction R04109 (110745371, 110772078), as in step 2 of module M00121.
Step 2: (S)-4-Amino-5-oxopentanoate => 5-Aminolevulinate. Reaction R02272 (110757149), as in step 3 of module M00121.
Step 3: 5-Aminolevulinate => Porphobilinogen. Reaction R00036 (HEMB2), as in step 4 of module M00121.
Step 4: Porphobilinogen => Hydroxymethylbilane. Reaction R00084 (HEMC), as in step 5 of module M00121.
Step 5: Hydroxymethylbilane => Uroporphyrinogen III. Reaction R03165. No gene is listed for this step.
Step 6: Uroporphyrinogen III => Precorrin 2. 2 S-Adenosyl-L-methionine + Uroporphyrinogen III <=> 2 S-Adenosyl-L-homocysteine + Precorrin 2 (R03194, EC 2.1.1.107). Catalysed by uroporphyrin-III C-methyltransferase: UPM1 (110763988).
Step 7: Precorrin 2 => Sirohydrochlorin. Reaction R03947. No gene is listed for this step.
Step 8: Sirohydrochlorin => Siroheme. Siroheme + 2 H+ <=> Fe2+ + Sirohydrochlorin (R02864, EC 4.99.1.4). Catalysed by sirohydrochlorin ferrochelatase: SIRB (110755603).

Further reactions
Uroporphyrinogen I => Coproporphyrinogen I. Uroporphyrinogen I <=> Coproporphyrinogen I + 4 CO2 (R04972, EC 4.1.1.37). Catalysed by uroporphyrinogen decarboxylase: HEME1, HEME2.
Protoporphyrin => Magnesium protoporphyrin. ATP + Protoporphyrin + Magnesium cation + H2O <=> ADP + Orthophosphate + Magnesium protoporphyrin + 2 H+ (R03877, EC 6.6.1.1). Catalysed by magnesium chelatase subunit H: GUN5 (110756157); magnesium chelatase subunit D: ALB1 (110772787); magnesium chelatase subunit I: 110754854.
Magnesium protoporphyrin => Magnesium protoporphyrin monomethyl ester. S-Adenosyl-L-methionine + Magnesium protoporphyrin <=> S-Adenosyl-L-homocysteine + Magnesium protoporphyrin monomethyl ester (R04237, EC 2.1.1.11). Catalysed by magnesium-protoporphyrin O-methyltransferase: CHLM (110757521).
Magnesium protoporphyrin monomethyl ester => 13(1)-Hydroxy-magnesium-protoporphyrin IX 13-monomethyl ester. Magnesium protoporphyrin monomethyl ester + NADPH + H+ + Oxygen <=> 13(1)-Hydroxy-magnesium-protoporphyrin IX 13-monomethyl ester + NADP+ + H2O (R06265, EC 1.14.13.81). Catalysed by magnesium-protoporphyrin IX monomethyl ester (oxidative) cyclase: CRD1 (110763662).
13(1)-Hydroxy-magnesium-protoporphyrin IX 13-monomethyl ester => 13(1)-Oxo-magnesium-protoporphyrin IX 13-monomethyl ester. 13(1)-Hydroxy-magnesium-protoporphyrin IX 13-monomethyl ester + NADPH + H+ + Oxygen <=> 13(1)-Oxo-magnesium-protoporphyrin IX 13-monomethyl ester + NADP+ + 2 H2O (R06266, EC 1.14.13.81). Catalysed by magnesium-protoporphyrin IX monomethyl ester (oxidative) cyclase: CRD1.
13(1)-Oxo-magnesium-protoporphyrin IX 13-monomethyl ester => Divinylprotochlorophyllide. 13(1)-Oxo-magnesium-protoporphyrin IX 13-monomethyl ester + NADPH + H+ + Oxygen <=> Divinylprotochlorophyllide + NADP+ + 2 H2O (R06267, EC 1.14.13.81). Catalysed by magnesium-protoporphyrin IX monomethyl ester (oxidative) cyclase: CRD1.
Protochlorophyllide => Chlorophyllide. Chlorophyllide + NADP+ <=> Protochlorophyllide + NADPH + H+ (R03845, EC 1.3.1.33). Catalysed by protochlorophyllide reductase: PORB (110773318).
Chlorophyllide => Chlorophyll a. Chlorophyllide + Phytyl diphosphate <=> Chlorophyll a + Diphosphate (R06284, EC 2.5.1.62). Catalysed by chlorophyll/bacteriochlorophyll a synthase: G4 (110768439).
Chlorophyll a => Chlorophyllide. Chlorophyll a + H2O <=> Chlorophyllide + Phytol (R05618, EC 3.1.1.14). Catalysed by chlorophyllase: CLH1 (110763481), CLH2 (110768653).
Chlorophyllide => 7(1)-Hydroxychlorophyllide a. Chlorophyllide + Oxygen + NADPH + H+ <=> 7(1)-Hydroxychlorophyllide a + H2O + NADP+ (R08203, EC 1.14.13.122). Catalysed by chlorophyllide a oxygenase: CH1 (110750577).
7(1)-Hydroxychlorophyllide a => Chlorophyllide b. 7(1)-Hydroxychlorophyllide a + Oxygen + NADPH + H+ <=> Chlorophyllide b + 2 H2O + NADP+ (R08204, EC 1.14.13.122). Catalysed by chlorophyllide a oxygenase: CH1.
Chlorophyllide b => 7(1)-Hydroxychlorophyllide a. 7(1)-Hydroxychlorophyllide a + NAD+ <=> Chlorophyllide b + NADH + H+ (R08914, EC 1.1.1.294). Catalysed by chlorophyll(ide) b reductase: NOL (110769610), NYC1 (110770936).
Chlorophyllide => Pheophorbide a. Chlorophyllide + 2 H+ <=> Pheophorbide a + Magnesium cation (R09033, EC 4.99.1.10). Catalysed by magnesium dechelatase: 110747541, 110763612, 110769037.
Pheophorbide a => Red chlorophyll catabolite. Pheophorbide a + 2 Reduced ferredoxin + 2 H+ + Oxygen <=> Red chlorophyll catabolite + 2 Oxidized ferredoxin (R08921, EC 1.14.15.17). Catalysed by pheophorbide a oxygenase: ACD1 (110755322).
Red chlorophyll catabolite => Primary fluorescent chlorophyll catabolite. Primary fluorescent chlorophyll catabolite + 2 Oxidized ferredoxin <=> Red chlorophyll catabolite + 2 Reduced ferredoxin + 2 H+ (R09032, EC 1.3.7.12). Catalysed by red chlorophyll catabolite reductase: ACD2 (110765868).
Bacteriochlorophyllide b => Geranylgeranyl bacteriochlorophyllide b. Bacteriochlorophyllide b + Geranylgeranyl diphosphate <=> Geranylgeranyl bacteriochlorophyllide b + Diphosphate (R11517, EC 2.5.1.133). Catalysed by chlorophyll/bacteriochlorophyll a synthase: G4.
Geranylgeranyl bacteriochlorophyllide b => Bacteriochlorophyll b. Geranylgeranyl bacteriochlorophyllide b + 3 NADPH + 3 H+ <=> Bacteriochlorophyll b + 3 NADP+ (R11518, EC 1.3.1.111). Catalysed by geranylgeranyl diphosphate/geranylgeranyl-bacteriochlorophyllide a reductase: 110762352, 110766036.
Bacteriochlorophyllide a => Geranylgeranyl bacteriochlorophyllide a. Geranylgeranyl diphosphate + Bacteriochlorophyllide a <=> Geranylgeranyl bacteriochlorophyllide a + Diphosphate (R11514, EC 2.5.1.133). Catalysed by chlorophyll/bacteriochlorophyll a synthase: G4.
Geranylgeranyl bacteriochlorophyllide a => Bacteriochlorophyll a. Bacteriochlorophyll a + 3 NADP+ <=> Geranylgeranyl bacteriochlorophyllide a + 3 NADPH + 3 H+ (R11226, EC 1.3.1.111). Catalysed by geranylgeranyl diphosphate/geranylgeranyl-bacteriochlorophyllide a reductase: 110762352, 110766036.
Chlorophyllide b => 7(1)-Hydroxychlorophyllide a. 7(1)-Hydroxychlorophyllide a + NADP+ <=> Chlorophyllide b + NADPH + H+ (R08915, EC 1.1.1.294). Catalysed by chlorophyll(ide) b reductase: NOL, NYC1.
Chlorophyllide b => Chlorophyll b. Chlorophyllide b + Phytyl diphosphate <=> Chlorophyll b + Diphosphate (R09067, EC 2.5.1.62). Catalysed by chlorophyll/bacteriochlorophyll a synthase: G4.
Chlorophyll b => Chlorophyllide b. Chlorophyll b + H2O <=> Chlorophyllide b + Phytol (R09068, EC 3.1.1.14). Catalysed by chlorophyllase: CLH1, CLH2.
Chlorophyll b => 7(1)-Hydroxychlorophyll a. 7(1)-Hydroxychlorophyll a + NAD+ <=> Chlorophyll b + NADH + H+ (R09069, EC 1.1.1.294). Catalysed by chlorophyll(ide) b reductase: NOL, NYC1.
7(1)-Hydroxychlorophyll a => Chlorophyll a. 7(1)-Hydroxychlorophyll a + 2 Reduced ferredoxin + 2 H+ <=> Chlorophyll a + 2 Oxidized ferredoxin + H2O (R09071, EC 1.17.7.2). Catalysed by 7-hydroxymethyl chlorophyll a reductase: 110750932.
Chlorophyll a => Pheophytin a. Chlorophyll a + 2 H+ <=> Pheophytin a + Magnesium cation (R08584, EC 4.99.1.10). Catalysed by magnesium dechelatase: 110747541, 110763612, 110769037.
Chlorophyll b => 7(1)-Hydroxychlorophyll a. 7(1)-Hydroxychlorophyll a + NADP+ <=> Chlorophyll b + NADPH + H+ (R09070, EC 1.1.1.294). Catalysed by chlorophyll(ide) b reductase: NOL, NYC1.
Divinylprotochlorophyllide => Divinyl chlorophyllide a. Divinyl chlorophyllide a + NADP+ <=> Divinylprotochlorophyllide + NADPH + H+ (R06286, EC 1.3.1.33). Catalysed by protochlorophyllide reductase: PORB.
Divinyl chlorophyllide a => Chlorophyllide. Divinyl chlorophyllide a + NADPH + H+ <=> Chlorophyllide + NADP+ (R06272, EC 1.3.1.75). Catalysed by divinyl chlorophyllide a 8-vinyl-reductase: PCB2 (110751584).
Divinylprotochlorophyllide => Protochlorophyllide. Divinylprotochlorophyllide + NADPH + H+ <=> Protochlorophyllide + NADP+ (R06896, EC 1.3.1.75). Catalysed by divinyl chlorophyllide a 8-vinyl-reductase: PCB2.
Fe2+ => Fe3+. Oxygen + 4 Fe2+ + 4 H+ <=> 4 Fe3+ + 2 H2O (R00078, EC 1.16.3.1). Catalysed by ferritin heavy chain: 110753853, 110761845, FER1 (110767308); frataxin: FH (110770178).
Biliverdin => (3Z)-Phytochromobilin. (3Z)-Phytochromobilin + 2 Oxidized ferredoxin <=> Biliverdin + 2 Reduced ferredoxin (R03678, EC 1.3.7.4). Catalysed by phytochromobilin:ferredoxin oxidoreductase: HY2 (110761571).
Heme => Heme O. Heme + H2O + trans,trans-Farnesyl diphosphate <=> Heme O + Diphosphate (R07411, EC 2.5.1.141). Catalysed by heme o synthase: COX10 (110765685).
Heme O => Heme A. Heme O + H2O + 2 Acceptor <=> Heme A + 2 Reduced acceptor (R07412, EC 1.17.99.9). Catalysed by heme a synthase: 110750316, 110758315.
Heme => Biliverdin + Fe2+. Heme + 6 Reduced ferredoxin + 3 Oxygen + 6 H+ <=> Biliverdin + Fe2+ + CO + 6 Oxidized ferredoxin + 3 H2O (R11579, EC 1.14.15.20). Catalysed by heme oxygenase (biliverdin-producing, ferredoxin): TED4 (110759943).

Other genes on the map
[EC:6.6.1.1]
